Exchange and demand reactions in Rickettsia conorii str Malish 7
Subsystem of EMBL GEMs Rickettsia conorii str Malish 7, a genome-scale metabolic model of Rickettsia conorii str Malish 7. It holds 90 reactions.

Boundary reactions, extracellular space, both ways: H2O; H+; L-Leucine; Chloride; L-Arabinose; Acetaldehyde; Acetate; N-Acetylneuraminate; Phosphate; Riboflavin; Adenosine; Ammonium; 2-Oxoglutarate; L-Malate; L-Asparagine; D-Alanine; L-Threonine; L-Arginine; Cys-Gly; D Arabinose; Fe3+; L-Lysine; L-Aspartate; L-Phenylalanine; Potassium; L-Proline; Benzoate; Calcium; Chorismate; Magnesium; Mn2+; Co2+; Zinc; Succinate; CO2; Coenzyme A; Cu2+; O2; L-Glutamate; Phosphoethanolamine KDO(2)-lipid (A); Fe2+; Enterochelin; Fe-enterobactin; Folate; Fumarate; D-Glucose 1-phosphate; Sn-Glycero-3-phosphoethanolamine; D-Glucuronate; Glycerol 3-phosphate; Glycine betaine; Glycerol; GMP; Guanine; Hydrogen sulfide; L-Histidine; Hypoxanthine; L-Isoleucine; KDO(2)-lipid IV(A); Two linked disacharide pentapeptide murein units (uncrosslinked, middle of chain); Two disacharide linked murein units, pentapeptide crosslinked tetrapeptide (A2pm->D-ala) (middle of chain); Three disacharide linked murein units (pentapeptide crosslinked tetrapeptide (A2pm->D-ala) tetrapeptide corsslinked tetrapeptide (A2pm->D-ala)) (middle of chain); Two disacharide linked murein units, tetrapeptide corsslinked tetrapeptide (A2pm->D-ala) (middle of chain); Three disacharide linked murein units (tetrapeptide crosslinked tetrapeptide (A2pm->D-ala) & tetrapeptide corsslinked tetrapeptide (A2pm->D-ala)) (middle of chain); Two linked disacharide pentapeptide and tetrapeptide murein units (uncrosslinked, middle of chain); Two linked disacharide tetrapeptide murein units (uncrosslinked, middle of chain); Two linked disacharide tetrapeptide and tripeptide murein units (uncrosslinked, middle of chain); Two linked disacharide pentapeptide and tripeptide murein units (uncrosslinked, middle of chain); L-Methionine; Undecaprenyl-diphospho-N-acetylmuramoyl-(N-acetylglucosamine)-L-ala-D-glu-meso-2,6-diaminopimeloyl-D-ala-D-ala; NMN; Nitrite; UMP; Nitrate; Oxaloacetate; Orotate; (R)-Pantothenate; Pyridoxamine; L-Tryptophan; L-Tyrosine; L-Valine; Spermidine; D-Ribose; Sulfur; Thiamin; Thymine; Uracil.
Boundary reactions, cytosol, leaves the system: 2-Octaprenyl-6-hydroxyphenol; 5'-deoxyribose; Heme O; Lipoate (protein bound).